(R)-pantothenate biosynthesis in Hymenobacter amundsenii

Class: Cofactor biosynthesis. Proteins placed by automatic annotation (unreviewed entries).

Sub-pathway: (R)-pantoate from 3-methyl-2-oxobutanoate
Step 1 of 2: 3-methyl-2-oxobutanoate hydroxymethyltransferase (EC 2.1.2.11). Genes: panB (CDA63_06670, A0A246FMD4)
  (6R)-5,10-methylene-5,6,7,8-tetrahydrofolate + 3-methyl-2-oxobutanoate + H2O = 2-dehydropantoate + (6S)-5,6,7,8-tetrahydrofolate [RHEA:11824]

Sub-pathway: beta-alanine from L-aspartate
Step 1 of 1: aspartate 1-decarboxylase (EC 4.1.1.11). Genes: panD (CDA63_08935, A0A246FLC6)
  L-aspartate + H(+) = beta-alanine + CO2 [RHEA:19497]

Sub-pathway: (R)-pantothenate from (R)-pantoate and beta-alanine
Step 1 of 1: pantoate--beta-alanine ligase (AMP-forming) (EC 6.3.2.1). Genes: panC (CDA63_08930, A0A246FL70)
  (R)-pantoate + beta-alanine + ATP = (R)-pantothenate + AMP + diphosphate + H(+) [RHEA:10912]
